Propanoyl-CoA degradation in Paragemmobacter kunshanensis

Class: Metabolic intermediate metabolism. Proteins placed by automatic annotation (unreviewed entries).

Sub-pathway: succinyl-CoA from propanoyl-CoA
Step 1 of 3: propionyl-CoA carboxylase (EC 6.4.1.3). Genes: G5V65_09095 (A0A6M1U7H7)
  propanoyl-CoA + hydrogencarbonate + ATP = (S)-methylmalonyl-CoA + ADP + phosphate + H(+) [RHEA:23720]
